Phospholipid metabolism in Dyadobacter psychrophilus

Class: Lipid metabolism. Proteins placed by automatic annotation (unreviewed entries).

Member: acyl phosphate:glycerol-3-phosphate acyltransferase (EC 2.3.1.275). Genes: plsY (SAMN05660293_04399, A0A1T5GSH9)
  an acyl phosphate + sn-glycerol 3-phosphate = a 1-acyl-sn-glycero-3-phosphate + phosphate [RHEA:34075]
Member: phosphate acyltransferase (EC 2.3.1.274). Genes: plsX (SAMN05660293_04797, A0A1T5H394)
  a fatty acyl-[ACP] + phosphate = an acyl phosphate + holo-[ACP] [RHEA:42292]
